Pathway: Selenocompound metabolism - Flavihumibacter fluvii
KEGG pathway flc00450
Organism: Flavihumibacter fluvii (Prokaryotes > Bacteria > Bacteroidota > Flavihumibacter)
Derived from the reference map by orthology, which does not show that the pathway is active here.
Class: Metabolism > Metabolism of other amino acids

## Reactions
L-Selenocysteine => L-Alanine + Hydrogen selenide. L-Selenocysteine + Reduced acceptor <=> Hydrogen selenide + L-Alanine + Acceptor (R03599, EC 4.4.1.16). Catalysed by cysteine desulfurase / selenocysteine lyase: KJS93_01380.
Hydrogen selenide => Selenophosphoric acid. ATP + Hydrogen selenide + H2O <=> AMP + Selenophosphoric acid + Orthophosphate (R03595, EC 2.7.9.3). Catalysed by selenide, water dikinase: selD (KJS93_17250).
L-Seryl-tRNA(Sec) + Selenophosphoric acid => L-Selenocysteinyl-tRNA(Sec). L-Seryl-tRNA(Sec) + Selenophosphoric acid <=> L-Selenocysteinyl-tRNA(Sec) + Orthophosphate (R08219, EC 2.9.1.1). Catalysed by L-seryl-tRNA(Ser) seleniumtransferase: KJS93_11580, KJS93_11590, KJS93_11610.
Selenate => Adenylyl selenate. ATP + Selenate <=> Diphosphate + Adenylyl selenate (R04929, EC 2.7.7.4). Catalysed by sulfate adenylyltransferase subunit 1: KJS93_05810; sulfate adenylyltransferase subunit 2: cysD (KJS93_05790).
L-Selenocystathionine => Selenohomocysteine. L-Selenocystathionine + H2O <=> Selenohomocysteine + Ammonia + Pyruvate (R04941, EC 4.4.1.13). Catalysed by cysteine-S-conjugate beta-lyase: KJS93_17345, KJS93_00480.
Selenohomocysteine => L-Selenomethionine. Selenohomocysteine + 5-Methyltetrahydropteroyltri-L-glutamate <=> L-Selenomethionine + Tetrahydropteroyltri-L-glutamate (R09365, EC 2.1.1.13). Catalysed by 5-methyltetrahydrofolate--homocysteine methyltransferase: metH (KJS93_14735).
L-Selenomethionine => Methaneselenol. L-Selenomethionine + H2O <=> Methaneselenol + Ammonia + 2-Oxobutanoate (R04770, EC 4.4.1.11). Catalysed by methionine-gamma-lyase: KJS93_01605.
L-Selenomethionine => Selenomethionyl-tRNA(Met). ATP + L-Selenomethionine + tRNA(Met) <=> AMP + Diphosphate + Selenomethionyl-tRNA(Met) (R04773, EC 6.1.1.10). Catalysed by methionyl-tRNA synthetase: metG (KJS93_21390).
Selenite => Hydrogen selenide. Hydrogen selenide + 3 NADP+ + 3 H2O <=> Selenite + 3 NADPH + 5 H+ (R03596, EC 1.8.1.9). Catalysed by thioredoxin reductase (NADPH): trxB (KJS93_07735), KJS93_03265.
Methylselenic acid => Methaneselenol. 2 NADPH + 2 H+ + Methylselenic acid <=> 2 NADP+ + 2 H2O + Methaneselenol (R09372, EC 1.8.1.9). Catalysed by thioredoxin reductase (NADPH): trxB, KJS93_03265.
